Organism: Candidatus Puniceispirillum marinum IMCC1322, genome GCF_000024465.1 (Alphaproteobacteria); 10 of 21 orthologous groups of one pathway present.

- TufA, Translation elongation factor EF-Tu, a GTPase (COG0050): SAR116_RS12155 (WP_013047245.1, 396 aa)
- Pth, Peptidyl-tRNA hydrolase (COG0193; EC 3.1.1.29): SAR116_RS11230 (WP_013047062.1, 215 aa)
- PrfA, Protein chain release factor RF1 (COG0216): SAR116_RS09910 (WP_013046801.1, 358 aa)
- Efp, Translation elongation factor P (EF-P)/translation initiation factor 5A (eIF-5A) (COG0231): SAR116_RS11710 (WP_013047154.1, 188 aa)
- Tsf, Translation elongation factor EF-Ts (COG0264): SAR116_RS02675 (WP_013045390.1, 305 aa)
- InfC, Translation initiation factor IF-3 (COG0290): SAR116_RS06285 (WP_238531182.1, 162 aa)
- InfA, Translation initiation factor IF-1 (COG0361): SAR116_RS06765 (WP_013046186.1, 72 aa)
- FusA, Translation elongation factor EF-G, a GTPase (COG0480): SAR116_RS12230 (WP_013047258.1, 712 aa)
- InfB, Translation initiation factor IF-2, a GTPase (COG0532): SAR116_RS08170 (WP_013046450.1, 867 aa)
- PrfB, Protein chain release factor PrfB (COG1186): SAR116_RS05270 (WP_013045902.1, 369 aa)
Not found in this genome: SUI1 (COG0023), SUI2 (COG1093), GCD2 (COG1184), eRF1 (COG1503), GCD7 (COG1601), TIF6 (COG1976), EFB1 (COG2092), SelB (COG3276), PrfC (COG4108), TEF1 (COG5256), GCD11 (COG5257)

Pathway or system: Translation factors.
